Organism: Pseudomonas putida. Proteins placed by automatic annotation (unreviewed entries).

Sub-pathway: CoA from (R)-pantothenate
Step 1 of 5: pantothenate kinase (EC 2.7.1.33). Genes: coaX (KF715C_ch4630, A0A1L7N6H5)
  (R)-pantothenate + ATP = (R)-4'-phosphopantothenate + ADP + H(+) [RHEA:16373]
Step 3 of 5: phosphopantothenoylcysteine decarboxylase (EC 4.1.1.36); phosphopantothenate--cysteine ligase (CTP) (EC 6.3.2.5). Genes: coaBC (KF715C_ch58070, A0A166LRM1)
  N-[(R)-4-phosphopantothenoyl]-L-cysteine + H(+) = (R)-4'-phosphopantetheine + CO2 [RHEA:16793]
  (R)-4'-phosphopantothenate + L-cysteine + CTP = N-[(R)-4-phosphopantothenoyl]-L-cysteine + CMP + diphosphate + H(+) [RHEA:19397]
Step 4 of 5: pantetheine-phosphate adenylyltransferase (EC 2.7.7.3). Genes: coaD (KF715C_ch56420, A0A166KHF9)
  (R)-4'-phosphopantetheine + ATP + H(+) = 3'-dephospho-CoA + diphosphate [RHEA:19801]
Step 5 of 5: dephospho-CoA kinase (EC 2.7.1.24). Genes: coaE (KF715C_ch7190, A0A1L7N751)
  3'-dephospho-CoA + ATP = ADP + CoA + H(+) [RHEA:18245]

Pathway: coenzyme A biosynthesis (cofactor biosynthesis) in Pseudomonas putida.
